Organism: Asparagus officinalis. Proteins placed by automatic annotation (unreviewed entries).

Sub-pathway: L-glutamate from 2-oxoglutarate and L-glutamine (NAD(+) route)
Step 1 of 1: glutamate synthase (NADH) (EC 1.4.1.14). Genes: A4U43_C05F28330 (A0A5P1EZF2)
  2 L-glutamate + NAD(+) = L-glutamine + 2-oxoglutarate + NADH + H(+) [RHEA:13753]

Pathway: L-glutamate biosynthesis via GLT pathway (amino-acid biosynthesis) in Asparagus officinalis.
